5-phospho-alpha-D-ribose 1-diphosphate biosynthesis in Ligilactobacillus salivarius UCC118

Class: Metabolic intermediate biosynthesis. Proteins placed by automatic annotation (unreviewed entries).

Sub-pathway: 5-phospho-alpha-D-ribose 1-diphosphate from D-ribose 5-phosphate (route I)
Step 1 of 1: ribose-phosphate diphosphokinase (EC 2.7.6.1). Genes: prsA (LSL_1610, Q1WRR7), prsA (LSL_0318, Q1WV54)
  D-ribose 5-phosphate + ATP = 5-phospho-alpha-D-ribose 1-diphosphate + AMP + H(+) [RHEA:15609]
